Chromatin organisation > DNA methylation > RNA-directed DNA methylation (RdDM) pathway > de novo DNA methylase (DRM)
Lotus japonicus, MapMan bin assignment (PLAZA 5.0)

Identifier: 12.5.1.11
Parent bin: Chromatin organisation > DNA methylation > RNA-directed DNA methylation (RdDM) pathway

Genes assigned to this bin (3):
- Lj2g0005702
- Lj2g0010471
- Lj3g0026972
